1,4-dihydroxy-2-naphthoate biosynthesis in Flavobacterium microcysteis

Class: Quinol/quinone metabolism. Proteins placed by automatic annotation (unreviewed entries).

Sub-pathway: 1,4-dihydroxy-2-naphthoate from chorismate
Step 2 of 7: 2-succinyl-5-enolpyruvyl-6-hydroxy-3-cyclohexene-1-carboxylic-acid synthase (EC 2.2.1.9). Genes: menD (FJA49_04430, A0A501QFK0)
  isochorismate + 2-oxoglutarate + H(+) = 5-enolpyruvoyl-6-hydroxy-2-succinyl-cyclohex-3-ene-1-carboxylate + CO2 [RHEA:25593]
Step 6 of 7: 1,4-dihydroxy-2-naphthoyl-CoA synthase (EC 4.1.3.36). Genes: menB (FJA49_04465, A0A501QFA5)
  2-succinylbenzoyl-CoA + H(+) = 1,4-dihydroxy-2-naphthoyl-CoA + H2O [RHEA:26562]
